DUMP biosynthesis in Brenneria alni

Class: Pyrimidine metabolism. Proteins placed by automatic annotation (unreviewed entries).

Sub-pathway: dUMP from dCTP (dUTP route)
Step 1 of 2: dCTP deaminase (EC 3.5.4.13). Genes: dcd (BIY29_06105, A0A421DQV5)
  dCTP + H2O + H(+) = dUTP + NH4(+) [RHEA:22680]
Step 2 of 2: dUTP diphosphatase (EC 3.6.1.23). Genes: dut (BIY29_17865, A0A421DJS1)
  dUTP + H2O = dUMP + diphosphate + H(+) [RHEA:10248]
